Organism: Enterococcus phoeniculicola ATCC BAA-412. Proteins placed by automatic annotation (unreviewed entries).

Member: glycine hydroxymethyltransferase (EC 2.1.2.1). Genes: glyA (UC3_03198, R3TKP2)
  (6R)-5,10-methylene-5,6,7,8-tetrahydrofolate + glycine + H2O = (6S)-5,6,7,8-tetrahydrofolate + L-serine [RHEA:15481]
Member: formate--tetrahydrofolate ligase (EC 6.3.4.3). Genes: fhs (UC3_00994, R3TYF3), fhs (UC3_03300, R3WIK9)
  (6S)-5,6,7,8-tetrahydrofolate + formate + ATP = (6R)-10-formyltetrahydrofolate + ADP + phosphate [RHEA:20221]
Member: methenyltetrahydrofolate cyclohydrolase (EC 3.5.4.9); methylenetetrahydrofolate dehydrogenase (NADP(+)) (EC 1.5.1.5). Genes: folD (UC3_00471, R3U4P9)
  (6R)-5,10-methenyltetrahydrofolate + H2O = (6R)-10-formyltetrahydrofolate + H(+) [RHEA:23700]
  (6R)-5,10-methylene-5,6,7,8-tetrahydrofolate + NADP(+) = (6R)-5,10-methenyltetrahydrofolate + NADPH [RHEA:22812]

Pathway: tetrahydrofolate interconversion (one-carbon metabolism) in Enterococcus phoeniculicola ATCC BAA-412.
